Glutamine biosynthesis in Coxiella burnetii Dugway 5J108-111

Genome GCF_000017105.1 (Gammaproteobacteria); 4 of 6 orthologous groups present.

- GdhA, Glutamate dehydrogenase (COG0334; EC 1.4.1.2;EC 1.4.1.4): CBUD_RS03285 (WP_010957709.1, 382 aa)
- GlnA, Glutamine synthetase (COG0174; EC 6.3.1.2): CBUD_RS07885 (WP_005771244.1, 359 aa)
- GltB2, Glutamate synthase domain 2 (COG0069; EC 1.4.1.13): CBUD_RS06485 (WP_011997018.1, 550 aa)
- GltD, NADPH-dependent glutamate synthase small chain (COG0493; EC 1.4.1.13): CBUD_RS07405 (WP_011997103.1, 1171 aa)
Not found in this genome: GltB1 (COG0067), GltB3 (COG0070)
